Organism: Burkholderia ambifaria AMMD. Proteins placed by automatic annotation (unreviewed entries).

Sub-pathway: lipid IV(A) from (3R)-3-hydroxytetradecanoyl-[acyl-carrier-protein] and UDP-N-acetyl-alpha-D-glucosamine
Step 4 of 6: UDP-2,3-diacylglucosamine diphosphatase (EC 3.6.1.54). Genes: lpxH (Bamb_2117, Q0BDV0)
  UDP-2-N,3-O-bis[(3R)-3-hydroxytetradecanoyl]-alpha-D-glucosamine + H2O = 2-N,3-O-bis[(3R)-3-hydroxytetradecanoyl]-alpha-D-glucosaminyl 1-phosphate + UMP + 2 H(+) [RHEA:25213]

Pathway: lipid IV(A) biosynthesis (glycolipid biosynthesis) in Burkholderia ambifaria AMMD.
